A KEGG organism pathway
Organism: Pedobacter heparinus (Prokaryotes > Bacteria > Bacteroidota > Pedobacter)
Projected from a reference pathway through KEGG orthologs, so not all of it need apply to this organism.

[Reactions]
  1D-myo-Inositol 3-phosphate => myo-Inositol. 1D-myo-Inositol 3-phosphate + H2O <=> myo-Inositol + Orthophosphate (R01187, EC 3.1.3.25). Catalysed by myo-inositol-1(or 4)-monophosphatase: Phep_2935.
  1-Phosphatidyl-D-myo-inositol => Inositol 1-phosphate. 1-Phosphatidyl-D-myo-inositol + H2O <=> Inositol 1-phosphate + 1,2-Diacyl-sn-glycerol (R03332, EC 3.1.4.3). Catalysed by phospholipase C: Phep_0454, Phep_1179, Phep_2716.
  Inositol 1-phosphate => myo-Inositol. Inositol 1-phosphate + H2O <=> myo-Inositol + Orthophosphate (R01185, EC 3.1.3.25). Catalysed by myo-inositol-1(or 4)-monophosphatase: Phep_2935.
  myo-Inositol <=> 2,4,6/3,5-Pentahydroxycyclohexanone. myo-Inositol + NAD+ <=> 2,4,6/3,5-Pentahydroxycyclohexanone + NADH + H+ (R01183, EC 1.1.1.18). Catalysed by myo-inositol 2-dehydrogenase / D-chiro-inositol 1-dehydrogenase: Phep_1134.
  2,4,6/3,5-Pentahydroxycyclohexanone <=> 3D-3,5/4-Trihydroxycyclohexane-1,2-dione. 2,4,6/3,5-Pentahydroxycyclohexanone <=> 3D-3,5/4-Trihydroxycyclohexane-1,2-dione + H2O (R02782, EC 4.2.1.44). Catalysed by inosose dehydratase: Phep_1346.
  Glycerone phosphate => D-Glyceraldehyde 3-phosphate. D-Glyceraldehyde 3-phosphate <=> Glycerone phosphate (R01015, EC 5.3.1.1). Catalysed by triosephosphate isomerase (TIM): Phep_1568.
  myo-Inositol 4-phosphate => myo-Inositol. myo-Inositol 4-phosphate + H2O <=> myo-Inositol + Orthophosphate (R01186, EC 3.1.3.25). Catalysed by myo-inositol-1(or 4)-monophosphatase: Phep_2935.
  1D-chiro-Inositol <=> 1-Keto-D-chiro-inositol. 1D-chiro-Inositol + NAD+ <=> 1-Keto-D-chiro-inositol + NADH + H+ (R09951, EC 1.1.1.369). Catalysed by myo-inositol 2-dehydrogenase / D-chiro-inositol 1-dehydrogenase: Phep_1134.

[Compounds on the reference map, across all species]
Acetyl-CoA; D-Glucose 6-phosphate; Glycerone phosphate; D-Glyceraldehyde 3-phosphate; myo-Inositol; D-Glucuronate; 3-Oxopropanoate; D-Tagaturonate; 1,2-Diacyl-sn-glycerol; 2,4,6/3,5-Pentahydroxycyclohexanone; Inositol 1-phosphate; 1-Phosphatidyl-D-myo-inositol; Phytic acid; 1D-myo-Inositol 1,4-bisphosphate; 1D-myo-Inositol 1,3,4-trisphosphate; D-myo-Inositol 1,4,5-trisphosphate; 1D-myo-Inositol 1,3,4,5-tetrakisphosphate; 1-Phosphatidyl-1D-myo-inositol 4-phosphate; 1D-myo-Inositol 1,3,4,5,6-pentakisphosphate; myo-Inositol 4-phosphate; D-Bornesitol; L-Bornesitol; 1D-myo-Inositol 3-phosphate; D-myo-Inositol 1,3-bisphosphate; D-myo-Inositol 3,4-bisphosphate; 3D-3,5/4-Trihydroxycyclohexane-1,2-dione; 1D-myo-Inositol 1,3,4,6-tetrakisphosphate; 1D-myo-Inositol 3,4,5,6-tetrakisphosphate; 1-Phosphatidyl-1D-myo-inositol 3-phosphate; D-myo-Inositol 1,2,4,5,6-pentakisphosphate; Inositol 1,2,3,5,6-pentakisphosphate; 1-Phosphatidyl-D-myo-inositol 4,5-bisphosphate; Phosphatidylinositol-3,4,5-trisphosphate; scyllo-Inositol; 2-Deoxy-5-keto-D-gluconic acid; 2-Deoxy-5-keto-D-gluconic acid 6-phosphate; 1-Diphosinositol pentakisphosphate; 5-PP-InsP5; 1-Phosphatidyl-1D-myo-inositol 3,4-bisphosphate; 1D-myo-Inositol 1,4,5,6-tetrakisphosphate; 1-Phosphatidyl-1D-myo-inositol 3,5-bisphosphate; 1-Phosphatidyl-1D-myo-inositol 5-phosphate; 5-Deoxy-D-glucuronate; CDP-1L-myo-inositol; Bis(1L-myo-inositol)-3,1'-phosphate 1-phosphate; 1D-chiro-Inositol; 1-Keto-D-chiro-inositol; 1D-myo-Inositol 1,5-bis(diphosphate) 2,3,4,6-tetrakisphosphate; 3-Dehydro-scyllo-inosose; 5-Dehydro-L-gluconate

This pathway is Inositol phosphate metabolism - Pedobacter heparinus.
KEGG pathway phe00562
Class: Metabolism > Carbohydrate metabolism

[Related pathways]
  Glycolysis / Gluconeogenesis; Citrate cycle (TCA cycle); Pentose and glucuronate interconversions; Glycerophospholipid metabolism
